Mavs
Organism: Mus musculus (translated from human by orthology)
Evidence: text mining, prediction, high-throughput screens or automatic expansion of pathway diagrams; not curated as such by hand
Identifier: Q8VCF0
Protein name: Mitochondrial antiviral-signaling protein

Text-mined or predicted regulation:
1. Transcription factors without a cited paper, each regulates transcription of Mavs: Cebpa, Ctcf, E2f1, E2f4, Esr1, Ets1, Fos, Gata2, Hnf4a, Tal1, Tfap2c [PAZAR, DoRothEA confidence D]